Organism: Channa argus. Proteins placed by automatic annotation (unreviewed entries).

Member: aminocarboxymuconate-semialdehyde decarboxylase (EC 4.1.1.45). Genes: EXN66_Car010762 (A0A6G1PYP4)
  (2Z,4Z)-2-amino-3-carboxymuconate 6-semialdehyde + H(+) = 2-aminomuconate 6-semialdehyde + CO2 [RHEA:16557]

Pathway: quinolate metabolism (secondary metabolite metabolism) in Channa argus.
